A KEGG organism pathway
Organism: Alteromonas ulvae (Prokaryotes > Bacteria > other Gammaproteobacteria > Alteromonas)
Genes are placed on KEGG's reference pathway by orthology. The organism may not use every step.
Only part of this genome's gene assignments is listed here.

Reactions:
  Phosphatidylcholine <=> Arachidonate. Phosphatidylcholine + H2O <=> 1-Acyl-sn-glycero-3-phosphocholine + Arachidonate (R01317, EC 3.1.1.4). Catalysed by phospholipase A1/A2: ACOJR9_13090.

This pathway is Arachidonic acid metabolism - Alteromonas ulvae.
KEGG pathway auv00590
Class: Metabolism > Lipid metabolism
